Pathway: Propanoate metabolism - Spirillospora sp. NBC_01491
KEGG pathway spiq00640
Organism: Spirillospora sp. NBC_01491 (Prokaryotes > Bacteria > Actinomycetota > Spirillospora)
Derived from the reference map by orthology, which does not show that the pathway is active here.
Class: Metabolism > Carbohydrate metabolism

[Propanoyl-CoA metabolism, propanoyl-CoA => succinyl-CoA (module M00741, complete in this genome)]
Step 1: Propanoyl-CoA => (S)-Methylmalonyl-CoA. ATP + Propanoyl-CoA + HCO3- <=> ADP + Orthophosphate + (S)-Methylmalonyl-CoA (R01859, EC 6.4.1.3). Catalysed by acetyl-CoA/propionyl-CoA/long-chain acyl-CoA carboxylase, biotin carboxylase, biotin carboxyl carrier protein: OHA34_18950; propionyl-CoA/long-chain acyl-CoA carboxylase carboxyl transferase subunit: OHA34_18830; acyl-CoA carboxylase epsilon subunit: OHA34_18835.
Step 2: (S)-Methylmalonyl-CoA <=> (R)-Methylmalonyl-CoA. (R)-Methylmalonyl-CoA <=> (S)-Methylmalonyl-CoA (R02765, EC 5.1.99.1). Catalysed by methylmalonyl-CoA/ethylmalonyl-CoA epimerase: OHA34_06745, mce (OHA34_16615).
Step 3: (R)-Methylmalonyl-CoA <=> Succinyl-CoA (R00833, EC 5.4.99.2). Catalysed by methylmalonyl-CoA mutase: scpA (OHA34_05690), OHA34_05695.

[Further reactions]
Propanoyl-CoA <=> Propenoyl-CoA. Propanoyl-CoA + Oxygen <=> Propenoyl-CoA + Hydrogen peroxide (R12356, EC 1.3.3.6). Catalysed by acyl-CoA oxidase: OHA34_03035.
Propenoyl-CoA <=> 3-Hydroxypropionyl-CoA. 3-Hydroxypropionyl-CoA <=> Propenoyl-CoA + H2O (R03045, EC 4.2.1.17). Catalysed by enoyl-CoA hydratase: OHA34_09760, OHA34_31045, OHA34_32400.
3-Oxopropanoate => Acetyl-CoA. 3-Oxopropanoate + CoA + NAD+ <=> Acetyl-CoA + CO2 + NADH + H+ (R00705, EC 1.2.1.18, 1.2.1.27). Catalysed by malonate-semialdehyde dehydrogenase (acetylating) / methylmalonate-semialdehyde dehydrogenase: OHA34_08215.
3-Oxopropanoate => Acetyl-CoA. 3-Oxopropanoate + CoA + NADP+ <=> Acetyl-CoA + CO2 + NADPH + H+ (R00706, EC 1.2.1.18). Catalysed by malonate-semialdehyde dehydrogenase (acetylating) / methylmalonate-semialdehyde dehydrogenase: OHA34_08215.
(Z)-But-2-ene-1,2,3-tricarboxylate <=> (2S,3R)-3-Hydroxybutane-1,2,3-tricarboxylate. (2S,3R)-3-Hydroxybutane-1,2,3-tricarboxylate <=> (Z)-But-2-ene-1,2,3-tricarboxylate + H2O (R04425, EC 4.2.1.99). Catalysed by aconitate hydratase A / 2-methylisocitrate dehydratase: acnA (OHA34_11030).
(2S,3R)-3-Hydroxybutane-1,2,3-tricarboxylate <=> Succinate. (2S,3R)-3-Hydroxybutane-1,2,3-tricarboxylate <=> Pyruvate + Succinate (R00409, EC 4.1.3.30). Catalysed by isocitrate/methylisocitrate lyase: aceA (OHA34_05540).
Propanoyl-CoA <=> Propionyladenylate. Propionyladenylate + CoA <=> AMP + Propanoyl-CoA (R00926, EC 6.2.1.1, 6.2.1.17). Catalysed by acetyl-CoA synthetase: acs (OHA34_24495), OHA34_25070; propionyl-CoA synthetase: OHA34_01750.
Propionyladenylate <=> Propanoate. ATP + Propanoate <=> Diphosphate + Propionyladenylate (R01354, EC 6.2.1.1, 6.2.1.17). Catalysed by acetyl-CoA synthetase: acs, OHA34_25070; propionyl-CoA synthetase: OHA34_01750.
Propanoate <=> Propanoyl-CoA. ATP + Propanoate + CoA <=> ADP + Orthophosphate + Propanoyl-CoA (R00920, EC 6.2.1.13). Catalysed by acetate---CoA ligase (ADP-forming): OHA34_00120, OHA34_21555.
Thiamin diphosphate + 2-Oxobutanoate => 2-(alpha-Hydroxypropyl)thiamine diphosphate. 2-Oxobutanoate + Thiamin diphosphate <=> 2-(alpha-Hydroxypropyl)thiamine diphosphate + CO2 (R10996, EC 1.2.4.4). Catalysed by 2-oxoisovalerate dehydrogenase E1 component subunit alpha: pdhA (OHA34_22090), pdhA (OHA34_28970); 2-oxoisovalerate dehydrogenase E1 component subunit beta: OHA34_22095, OHA34_28965.
2-(alpha-Hydroxypropyl)thiamine diphosphate + Enzyme N6-(lipoyl)lysine <=> Enzyme N6-(S-propyldihydrolipoyl)lysine + Thiamin diphosphate (R10997, EC 1.2.4.4). Catalysed by 2-oxoisovalerate dehydrogenase E1 component subunit alpha: pdhA; 2-oxoisovalerate dehydrogenase E1 component subunit beta: OHA34_22095, OHA34_28965.
Enzyme N6-(S-propyldihydrolipoyl)lysine => Enzyme N6-(dihydrolipoyl)lysine + Propanoyl-CoA. Propanoyl-CoA + Enzyme N6-(dihydrolipoyl)lysine <=> CoA + Enzyme N6-(S-propyldihydrolipoyl)lysine (R10998, EC 2.3.1.168). Catalysed by 2-oxoisovalerate dehydrogenase E2 component (dihydrolipoyl transacylase): OHA34_22100, OHA34_28960.
Enzyme N6-(dihydrolipoyl)lysine => Enzyme N6-(lipoyl)lysine. Enzyme N6-(dihydrolipoyl)lysine + NAD+ <=> Enzyme N6-(lipoyl)lysine + NADH + H+ (R07618, EC 1.8.1.4). Catalysed by dihydrolipoyl dehydrogenase: lpdA (OHA34_15755), lpdA (OHA34_35295).
beta-Alanine <=> 3-Oxopropanoate. beta-Alanine + 2-Oxoglutarate <=> 3-Oxopropanoate + L-Glutamate (R00908, EC 2.6.1.19). Catalysed by 4-aminobutyrate aminotransferase: OHA34_09920, OHA34_33405; 4-aminobutyrate aminotransferase / (S)-3-amino-2-methylpropionate transaminase / 5-aminovalerate transaminase: OHA34_06940.
Acetyl-CoA => Malonyl-CoA. ATP + Acetyl-CoA + HCO3- <=> ADP + Orthophosphate + Malonyl-CoA (R00742, EC 6.4.1.2). Catalysed by acetyl-CoA carboxylase, biotin carboxylase subunit: OHA34_06600, OHA34_31350; acetyl-CoA carboxylase biotin carboxyl carrier protein: accB (OHA34_06605); acetyl-CoA/propionyl-CoA/long-chain acyl-CoA carboxylase, biotin carboxylase, biotin carboxyl carrier protein: OHA34_18950.
(S)-Methylmalonate semialdehyde => Propanoyl-CoA. (S)-Methylmalonate semialdehyde + CoA + NAD+ <=> Propanoyl-CoA + CO2 + NADH + H+ (R00935, EC 1.2.1.27). Catalysed by malonate-semialdehyde dehydrogenase (acetylating) / methylmalonate-semialdehyde dehydrogenase: OHA34_08215.
Succinate <=> Succinyl-CoA. ATP + Succinate + CoA <=> ADP + Orthophosphate + Succinyl-CoA (R00405, EC 6.2.1.5). Catalysed by succinyl-CoA synthetase alpha subunit: sucD (OHA34_19160); succinyl-CoA synthetase beta subunit: sucC (OHA34_19165).

[Modules complete in this genome]
Propanoyl-CoA metabolism, propanoyl-CoA => succinyl-CoA (M00741)
